One subsystem of AGORA2 Enterococcus durans IPLA 655, a genome-scale metabolic model of Enterococcus durans IPLA 655, version 2.01: 7 reactions and 9 genes.

- 7alpha,12alpha-Dihydroxy-3-oxochol-4-enoate <-> H2O + 12alpha-Hydroxy-3-oxochola-4,6-dienoate in the cytosol. 7alpha,12alpha-dihydroxy-3-oxochol-4-enoate hydro-lyase, encoded by eno.
- glycochenodeoxycholate + H2O -> chenodeoxycholate + Glycine + H+ in the extracellular space. Glycochenodeoxycholate hydrolysis by bile salt hydrolase (EC 3.5.1.24), encoded by 1288492.4.2239.peg.
- glycocholate + H2O -> Cholate + Glycine + H+ in the extracellular space. Glycocholate hydrolysis by bile salt hydrolase (EC 3.5.1.24), encoded by 1288492.4.2239.peg.
- Glycodeoxycholic Acid + H2O -> deoxycholic acid + Glycine + H+ in the extracellular space. Glycodeoxycholate hydrolysis by bile salt hydrolase (EC 3.5.1.24), encoded by WP_005879740.1 or WP_005878351.1 or H318_RS19420 or CJZ72_RS11175 or CJZ72_RS10530 or H318_RS23575 or WP_005877464.1.
- H2O + taurochenodeoxycholate -> chenodeoxycholate + H+ + Taurine in the extracellular space. Taurochenodeoxycholate hydrolysis by bile salt hydrolase (EC 3.5.1.24, EC 3.5.1.74), encoded by 1288492.4.2239.peg.
- H2O + taurocholate -> Cholate + H+ + Taurine in the extracellular space. Taurocholate hydrolysis by bile salt hydrolase (EC 3.5.1.24), encoded by 1288492.4.2239.peg.
- H2O + Taurodeoxycholic acid -> deoxycholic acid + Taurine in the extracellular space. Taurodeoxycholate hydrolysis by bile salt hydrolase (EC 3.5.1.24), encoded by WP_005879740.1 or WP_005878351.1 or H318_RS19420 or CJZ72_RS11175 or CJZ72_RS10530 or H318_RS23575 or WP_005877464.1.

Genes: eno, 1288492.4.2239.peg, WP_005879740.1, WP_005878351.1, H318_RS19420, CJZ72_RS11175, CJZ72_RS10530, H318_RS23575, WP_005877464.1

Subsystem: Bile acid metabolism